Pathway: Two-component system - Pseudomonas allii To-1
KEGG pathway pdal02020
Organism: Pseudomonas allii To-1 (Prokaryotes > Bacteria > other Gammaproteobacteria > Pseudomonadales)
The steps and any description are KEGG's general ones. This genome's genes are matched to them by orthology.
Only part of this genome's gene assignments is listed here.
Class: Environmental Information Processing > Signal transduction

Two-component signal transduction systems enable bacteria to sense, respond, and adapt to changes in their environment or in their intracellular state. Each two-component system consists of a sensor protein-histidine kinase (HK) and a response regulator (RR). In the prototypical two-component pathway, the sensor HK phosphorylates its own conserved His residue in response to a signal(s) in the environment. Subsequently, the phosphoryl group of HK is transferred onto a specific Asp residue on the RR. The activated RR can then effect changes in cellular physiology, often by regulating gene expression. Two-component pathways thus often enable cells to sense and respond to stimuli by inducing changes in transcription.

Interactions and regulation (reference wiring, genes placed by orthology)
* Key: -> activation, -| inhibition, => induced expression, =| repressed expression, --- binding, -+- dissociation, ..> indirect effect, -/- lost interaction, ... state change.
* Orthophosphate is linked to phoR (relation type not given)

Genes
* blaPDC (PALTO1_31720): beta-lactamase class C [K01467; EC 3.5.2.6]
* phoR (PALTO1_58310): two-component system, OmpR family, phosphate regulon sensor histidine kinase PhoR [K07636; EC 2.7.13.3]
* PALTO1_42090: response regulator [K07666]
* PALTO1_18510: sigma-70 family RNA polymerase sigma factor [K23514]
* PALTO1_51070: sigma-70 family RNA polymerase sigma factor [K23514]
* PALTO1_54140: RNA polymerase sigma factor [K23514]
